Glycolysis in Methanohalophilus portucalensis FDF-1

Class: Carbohydrate degradation. Proteins placed by automatic annotation (unreviewed entries).

Sub-pathway: D-glyceraldehyde 3-phosphate and glycerone phosphate from D-glucose
Step 2 of 4: glucose-6-phosphate isomerase (EC 5.3.1.9). Genes: SAMN06264941_1365 (A0A1L9C3J5)
  alpha-D-glucose 6-phosphate = beta-D-fructose 6-phosphate [RHEA:11816]

Sub-pathway: D-glyceraldehyde 3-phosphate from glycerone phosphate
Step 1 of 1: triose-phosphate isomerase (EC 5.3.1.1). Genes: tpiA (SAMN06264941_0855, A0A1L9C5B1)
  D-glyceraldehyde 3-phosphate = dihydroxyacetone phosphate [RHEA:18585]

Sub-pathway: pyruvate from D-glyceraldehyde 3-phosphate
Step 1 of 5: glyceraldehyde-3-phosphate dehydrogenase (phosphorylating) (EC 1.2.1.12); glyceraldehyde-3-phosphate dehydrogenase (NAD(P)(+)) (phosphorylating) (EC 1.2.1.59). Genes: gap (SAMN06264941_1858, A0A1L9C3L5)
  D-glyceraldehyde 3-phosphate + phosphate + NAD(+) = (2R)-3-phospho-glyceroyl phosphate + NADH + H(+) [RHEA:10300]
  D-glyceraldehyde 3-phosphate + phosphate + NADP(+) = (2R)-3-phospho-glyceroyl phosphate + NADPH + H(+) [RHEA:10296]
Step 2 of 5: phosphoglycerate kinase (EC 2.7.2.3). Genes: pgk (SAMN06264941_1210, A0A1L9C3A2)
  (2R)-3-phosphoglycerate + ATP = (2R)-3-phospho-glyceroyl phosphate + ADP [RHEA:14801]
Step 3 of 5: phosphoglycerate mutase (2,3-diphosphoglycerate-dependent) (EC 5.4.2.11); phosphoglycerate mutase (2,3-diphosphoglycerate-independent) (EC 5.4.2.12). Genes: gpmI (SAMN06264941_1413, A0A1L9C1Y4), apgM (SAMN06264941_0867, A0A1L9C5B0)
  (2R)-2-phosphoglycerate = (2R)-3-phosphoglycerate [RHEA:15901]
Step 4 of 5: phosphopyruvate hydratase (EC 4.2.1.11). Genes: eno (SAMN06264941_0336, A0A1L9C264)
  (2R)-2-phosphoglycerate = phosphoenolpyruvate + H2O [RHEA:10164]
Step 5 of 5: pyruvate kinase (EC 2.7.1.40). Genes: SAMN06264941_0044 (A0A1L9C6Z8)
  pyruvate + ATP = phosphoenolpyruvate + ADP + H(+) [RHEA:18157]

Not placed at a step:
Member: ADP-specific phosphofructokinase (EC 2.7.1.146). Genes: pfkC (SAMN06264941_1204, A0A1L9C332)
  beta-D-fructose 6-phosphate + ADP = beta-D-fructose 1,6-bisphosphate + AMP + H(+) [RHEA:20105]
